MapMan bin: Protein biosynthesis > ribosome biogenesis > large ribosomal subunit (LSU) > LSU processome > pre-60S ribosomal subunit nuclear assembly > assembly factor (NOP16)
Species: Eucalyptus grandis
Database: MapMan bin assignment (PLAZA 5.0)
Identifier: 17.1.2.2.1.6
Parent bin: Protein biosynthesis > ribosome biogenesis > large ribosomal subunit (LSU) > LSU processome > pre-60S ribosomal subunit nuclear assembly

Genes assigned to this bin (1):
- LOC104456785 (nucleolar protein 16)
